Acetyl-CoA biosynthesis in Achromobacter pestifer

Class: Metabolic intermediate biosynthesis. Proteins placed by automatic annotation (unreviewed entries).

Sub-pathway: acetyl-CoA from acetate
Step 1 of 2: acetate kinase (EC 2.7.2.1). Genes: ackA (LMG3431_06144, A0A6S7A8Y8), ackA (FOC84_20425, A0A7D4DZ00)
  acetate + ATP = acetyl phosphate + ADP [RHEA:11352]
